Organism: Schrenkiella parvula
Source: MapMan bin assignment (PLAZA 5.0)

Genes assigned to this bin (2):
- Sp7g01130
- Sp2g16430

MapMan bin: Protein homeostasis > proteolysis > metallopeptidase activities > FtsH endopeptidase activities > FtsH mitochondrial protease complexes > FtsH3/10 matrix-AAA protease heterodimers > component prohibitin
Identifier: 19.4.5.8.1.2.2
Parent bin: Protein homeostasis > proteolysis > metallopeptidase activities > FtsH endopeptidase activities > FtsH mitochondrial protease complexes > FtsH3/10 matrix-AAA protease heterodimers
